# Glycine, serine and threonine metabolism - Barnesiella viscericola
KEGG pathway bvs00260
Organism: Barnesiella viscericola (Prokaryotes > Bacteria > Bacteroidota > Barnesiella)
Derived from the reference map by orthology, which does not show that the pathway is active here.
Only part of this genome's gene assignments is listed here.
Class: Metabolism > Amino acid metabolism

[Serine biosynthesis, glycerate-3P => serine (module M00020, complete in this genome)]
(1) 3-Phospho-D-glycerate <=> 3-Phosphonooxypyruvate. 3-Phospho-D-glycerate + NAD+ <=> 3-Phosphonooxypyruvate + NADH + H+ (R01513, EC 1.1.1.95). Catalysed by D-3-phosphoglycerate dehydrogenase / 2-oxoglutarate reductase: BARVI_04140.
(2) 3-Phosphonooxypyruvate <=> O-Phospho-L-serine. O-Phospho-L-serine + 2-Oxoglutarate <=> 3-Phosphonooxypyruvate + L-Glutamate (R04173, EC 2.6.1.52). Catalysed by phosphoserine aminotransferase: BARVI_04135.
(3) O-Phospho-L-serine => L-Serine. O-Phospho-L-serine + H2O <=> L-Serine + Orthophosphate (R00582, EC 3.1.3.3). Catalysed by phosphoserine phosphatase: BARVI_04375.

[Glycine cleavage system (module M00621, complete in this genome)]
(1) Glycine + Lipoylprotein <=> [Protein]-S8-aminomethyldihydrolipoyllysine + CO2 (R03425, EC 1.4.4.2). Catalysed by glycine cleavage system P protein (glycine dehydrogenase) subunit 1: BARVI_01835; glycine cleavage system P protein (glycine dehydrogenase) subunit 2: BARVI_01840.
(2) [Protein]-S8-aminomethyldihydrolipoyllysine + Tetrahydrofolate <=> Dihydrolipoylprotein + 5,10-Methylenetetrahydrofolate + Ammonia (R04125, EC 2.1.2.10). Catalysed by glycine cleavage system T protein (aminomethyltransferase): BARVI_01825.
(3) Dihydrolipoylprotein => Lipoylprotein. Dihydrolipoylprotein + NAD+ <=> Lipoylprotein + NADH + H+ (R03815, EC 1.8.1.4). Catalysed by dihydrolipoyl dehydrogenase: BARVI_01845.
(4) From the substrate of step 2: Glycine + Tetrahydrofolate => Ammonia + 5,10-Methylenetetrahydrofolate. Glycine + Tetrahydrofolate + NAD+ <=> 5,10-Methylenetetrahydrofolate + Ammonia + CO2 + NADH + H+ (R01221, EC 1.4.1.27). Catalysed by glycine cleavage system P protein (glycine dehydrogenase) subunit 1: BARVI_01835; glycine cleavage system P protein (glycine dehydrogenase) subunit 2: BARVI_01840; dihydrolipoyl dehydrogenase: BARVI_01845; glycine cleavage system T protein (aminomethyltransferase): BARVI_01825.

[Threonine biosynthesis, aspartate => homoserine => threonine (module M00018, partly present)]
(1) L-Aspartate => 4-Phospho-L-aspartate. ATP + L-Aspartate <=> ADP + 4-Phospho-L-aspartate (R00480, EC 2.7.2.4). Catalysed by aspartate kinase: BARVI_01305; bifunctional aspartokinase / homoserine dehydrogenase 1: BARVI_06030.
(2) 4-Phospho-L-aspartate => L-Aspartate 4-semialdehyde. L-Aspartate 4-semialdehyde + Orthophosphate + NADP+ <=> 4-Phospho-L-aspartate + NADPH + H+ (R02291, EC 1.2.1.11). Catalysed by aspartate-semialdehyde dehydrogenase: BARVI_08115.
(3) L-Aspartate 4-semialdehyde <=> L-Homoserine. L-Homoserine + NAD+ <=> L-Aspartate 4-semialdehyde + NADH + H+ (R01773, EC 1.1.1.3). Catalysed by bifunctional aspartokinase / homoserine dehydrogenase 1: BARVI_06030. Alternatively: L-Homoserine + NADP+ <=> L-Aspartate 4-semialdehyde + NADPH + H+ (R01775, EC 1.1.1.3). Catalysed by bifunctional aspartokinase / homoserine dehydrogenase 1: BARVI_06030.
(4) L-Homoserine => O-Phospho-L-homoserine. Reaction R01771.
(5) O-Phospho-L-homoserine => L-Threonine. O-Phospho-L-homoserine + H2O <=> L-Threonine + Orthophosphate (R01466, EC 4.2.3.1). Catalysed by threonine synthase: BARVI_06020.

[Further reactions]
- Glycine <=> L-Serine. 5,10-Methylenetetrahydrofolate + Glycine + H2O <=> Tetrahydrofolate + L-Serine (R00945, EC 2.1.2.1). Catalysed by glycine hydroxymethyltransferase: glyA (BARVI_09775).
- L-Serine => Pyruvate. L-Serine <=> Pyruvate + Ammonia (R00220, EC 4.3.1.17). Catalysed by L-serine dehydratase: BARVI_02120.
- Glycine <=> L-2-Amino-3-oxobutanoic acid. Acetyl-CoA + Glycine <=> CoA + L-2-Amino-3-oxobutanoic acid (R00371, EC 2.3.1.29). Catalysed by glycine C-acetyltransferase: BARVI_07135.
- L-Serine => Phosphatidylserine. CDP-diacylglycerol + L-Serine <=> CMP + Phosphatidylserine (R01800, EC 2.7.8.8). Catalysed by CDP-diacylglycerol---serine O-phosphatidyltransferase: BARVI_04825.
- L-Serine => L-Tryptophan. L-Serine + Indoleglycerol phosphate <=> L-Tryptophan + D-Glyceraldehyde 3-phosphate + H2O (R02722, EC 4.2.1.20). Catalysed by tryptophan synthase beta chain: BARVI_04020.
- D-Glycerate <=> Hydroxypyruvate. D-Glycerate + NAD+ <=> Hydroxypyruvate + NADH + H+ (R01388, EC 1.1.1.29). Catalysed by glycerate dehydrogenase: BARVI_01810.
- D-Glycerate => 2-Phospho-D-glycerate. D-Glycerate + ATP <=> 2-Phospho-D-glycerate + ADP (R08572, EC 2.7.1.165). Catalysed by glycerate 2-kinase: BARVI_07400.
- 2-Phospho-D-glycerate <=> 3-Phospho-D-glycerate (R01518, EC 5.4.2.12). Catalysed by 2,3-bisphosphoglycerate-independent phosphoglycerate mutase: BARVI_09625; 2,3-bisphosphoglycerate-independent phosphoglycerate mutase: BARVI_06025.

[Modules complete in this genome]
- Serine biosynthesis, glycerate-3P => serine (M00020)
- Glycine cleavage system (M00621)
